Organism: Oryza nivara
Source: OnivaraCyc enzyme list, placed on PMN pathways by enzyme name (computationally predicted pathway/genome database)

Steps:
1. S-methyl-5'-thioadenosine + H2O => 5-(methylsulfanyl)-D-ribose + adenine (EC 3.2.2.9, 3.2.2.16)
   enzyme: 5'-methylthioadenosine nucleosidase, encoded by ONIVA06G00770, ONIVA06G00810, ONIVA01G10740
2. ATP + 5-(methylsulfanyl)-D-ribose => H+ + ADP + S-methyl-5-thio-α-D-ribose 1-phosphate (EC 2.7.1.100)
   enzyme: MTR kinase, encoded by ONIVA04G27510

Genes (4): ONIVA06G00770, ONIVA06G00810, ONIVA01G10740, ONIVA04G27510

The pathway described above is: S-methyl-5'-thioadenosine degradation I

Identifier: PWY-6754
Pathway class: S-methyl-5'-thioadenosine Degradation
Part of: L-methionine salvage cycle I (bacteria and plants); L-methionine salvage cycle II (plants)
Linked pathways: S-methyl-5'-thioadenosine -> spermine biosynthesis -> spermidine biosynthesis I
Evidence in the reference record: experimental
References: PMID 15557090

Summary (from the reference record of this pathway):
General Background S-methyl-5'-thioadenosine (MTA) is a side product in the biosynthesis of several important compounds. An important case is polyamine synthesis, where L-methionine is consumed through the utilization of S-adenosyl-L-methionine (SAM) in a reaction that releases MTA (see the pathway superpathway of polyamine biosynthesis II). MTA is a strong inhibitor of polyamine biosynthesis and transmethylation reactions, and its concentration needs to be tightly regulated. Another example is found in the pathogen Pseudomonas aeruginosa, where MTA is a by product in the synthesis of the autoinducer compounds PAI-1 and PAI-2 (see autoinducer AI-1 biosynthesis). To ensure that the pathways that produce MTA as a byproduct are not blocked, the organism must remove this compound. The most common way of achieving it is through the methionine salvage pathway, in which MTA is recycled through a series of reactions back to AMP and L-methionine. While the methionine salvage pathway is widely conserved, its initial steps, converting MTA to S-methyl-5-thio-α-D-ribose 1-phosphate, differ among microorganisms and plants (such as the bacteria Klebsiella pneumoniae [PMID 8694776] and Bacillus subtilis [PMID 12022921]), protozoans (such as Giardia intestinalis and Plasmodium falciparum [PMID 2854458]) and mammalian cells. The different routes employed by these organisms are described in the different pathways under S-methyl-5'-thioadenosine Degradation. About This Pathway This pathway is found mostly in bacteria and plants. In it MTA is degraded to S-methyl-5-thio-α-D-ribose 1-phosphate (MTRP) in two steps; MTA is initially cleaved to adenine and S-methyl-5-thio-D-ribose (MTR) by 5'-methylthioadenosine nucleosidase, followed by phosphorylation of MTR to MTRP by 5'-methylthioribose kinase.
